Clusters of the STRING functional association network
Organism: Streptomyces cellulosae
Each line gives the genes, then the name.

GCA_000721105_00705; GCA_000721105_00910; GCA_000721105_01561; GCA_000721105_01562; GCA_000721105_01563; GCA_000721105_01586; GCA_000721105_02343; GCA_000721105_02394; GCA_000721105_02395; GCA_000721105_02396; GCA_000721105_02397; GCA_000721105_02881; GCA_000721105_03344; GCA_000721105_03405; GCA_000721105_03422; GCA_000721105_03424; GCA_000721105_03427; GCA_000721105_03656; GCA_000721105_03770; GCA_000721105_04085; GCA_000721105_04086; GCA_000721105_04310; GCA_000721105_04311; GCA_000721105_04312; GCA_000721105_04916; GCA_000721105_04976; GCA_000721105_05026; GCA_000721105_05045; GCA_000721105_05074; GCA_000721105_05075; GCA_000721105_05537; GCA_000721105_05989; GCA_000721105_05991; GCA_000721105_06078; GCA_000721105_06080; GCA_000721105_06081; GCA_000721105_06082; GCA_000721105_07080; GCA_000721105_07267; GCA_000721105_07268; GCA_000721105_07577; GCA_000721105_07726; GCA_000721105_07727; GCA_000721105_07728; GCA_000721105_08286; GCA_000721105_08287 -> Mixed, incl. L-methylmalonyl-CoA metabolic process, and Mycothiol metabolic process
GCA_000721105_00705; GCA_000721105_00910; GCA_000721105_01586; GCA_000721105_02343; GCA_000721105_02394; GCA_000721105_02395; GCA_000721105_02396; GCA_000721105_02397; GCA_000721105_02881; GCA_000721105_03344; GCA_000721105_03405; GCA_000721105_03422; GCA_000721105_03424; GCA_000721105_03427; GCA_000721105_03656; GCA_000721105_03770; GCA_000721105_04085; GCA_000721105_04086; GCA_000721105_04916; GCA_000721105_04976; GCA_000721105_05026; GCA_000721105_05045; GCA_000721105_05074; GCA_000721105_05075; GCA_000721105_05537; GCA_000721105_05989; GCA_000721105_05991; GCA_000721105_06078; GCA_000721105_06080; GCA_000721105_06081; GCA_000721105_06082; GCA_000721105_07080; GCA_000721105_07267; GCA_000721105_07268; GCA_000721105_07577; GCA_000721105_07726; GCA_000721105_07727; GCA_000721105_07728; GCA_000721105_08286; GCA_000721105_08287 -> Mixed, incl. L-methylmalonyl-CoA metabolic process, and Mycothiol metabolic process
GCA_000721105_00705; GCA_000721105_00910; GCA_000721105_01586; GCA_000721105_02394; GCA_000721105_02395; GCA_000721105_02396; GCA_000721105_02397; GCA_000721105_02881; GCA_000721105_03344; GCA_000721105_03405; GCA_000721105_03422; GCA_000721105_03424; GCA_000721105_03427; GCA_000721105_03656; GCA_000721105_03770; GCA_000721105_04085; GCA_000721105_04086; GCA_000721105_04916; GCA_000721105_04976; GCA_000721105_05026; GCA_000721105_05045; GCA_000721105_05074; GCA_000721105_05075; GCA_000721105_05537; GCA_000721105_06078; GCA_000721105_06080; GCA_000721105_06081; GCA_000721105_06082; GCA_000721105_07080; GCA_000721105_07577; GCA_000721105_07726; GCA_000721105_07727; GCA_000721105_07728; GCA_000721105_08286; GCA_000721105_08287 -> Mixed, incl. L-methylmalonyl-CoA metabolic process, and Mycothiol metabolic process
GCA_000721105_00705; GCA_000721105_00910; GCA_000721105_01586; GCA_000721105_02881; GCA_000721105_03344; GCA_000721105_03422; GCA_000721105_03424; GCA_000721105_03427; GCA_000721105_03656; GCA_000721105_05026; GCA_000721105_05074; GCA_000721105_05075; GCA_000721105_05537; GCA_000721105_07080; GCA_000721105_07577; GCA_000721105_07726; GCA_000721105_07727; GCA_000721105_07728; GCA_000721105_08286; GCA_000721105_08287 -> L-methylmalonyl-CoA metabolic process, and DinB superfamily
GCA_000721105_00705; GCA_000721105_00910; GCA_000721105_01586; GCA_000721105_02881; GCA_000721105_03424; GCA_000721105_03427; GCA_000721105_03656; GCA_000721105_05026; GCA_000721105_07080; GCA_000721105_07577; GCA_000721105_07726; GCA_000721105_07727; GCA_000721105_07728 -> Mixed, incl. DinB superfamily, and Protein of unknown function (DUF664)
GCA_000721105_00910; GCA_000721105_01586; GCA_000721105_03424; GCA_000721105_03656; GCA_000721105_05026; GCA_000721105_07080 -> DinB superfamily, and Protein of unknown function (DUF664)
GCA_000721105_00093; GCA_000721105_00339; GCA_000721105_00626; GCA_000721105_00754; GCA_000721105_00997; GCA_000721105_01029; GCA_000721105_01249; GCA_000721105_01708; GCA_000721105_01788; GCA_000721105_01878; GCA_000721105_01901; GCA_000721105_01902; GCA_000721105_02186; GCA_000721105_02265; GCA_000721105_02269; GCA_000721105_02280; GCA_000721105_02295; GCA_000721105_02296; GCA_000721105_02302; GCA_000721105_02303; GCA_000721105_02305; GCA_000721105_02306; GCA_000721105_02891; GCA_000721105_03086; GCA_000721105_03087; GCA_000721105_03097; GCA_000721105_03098; GCA_000721105_03099; GCA_000721105_03466; GCA_000721105_04374; GCA_000721105_04465; GCA_000721105_04598; GCA_000721105_04651; GCA_000721105_04804; GCA_000721105_04839; GCA_000721105_04872; GCA_000721105_05865; GCA_000721105_05866; GCA_000721105_06033; GCA_000721105_06113; GCA_000721105_06525; GCA_000721105_06779; GCA_000721105_06900; GCA_000721105_06952; GCA_000721105_06953; GCA_000721105_07008; GCA_000721105_07262; GCA_000721105_07603; GCA_000721105_07749; GCA_000721105_07938; GCA_000721105_08024; GCA_000721105_08796 -> AMP-binding enzyme, and Cytochrome P450
GCA_000721105_03405; GCA_000721105_03770; GCA_000721105_04085; GCA_000721105_04086; GCA_000721105_04916; GCA_000721105_04976; GCA_000721105_05045; GCA_000721105_06078; GCA_000721105_06080; GCA_000721105_06081; GCA_000721105_06082 -> Mixed, incl. Mycothiol biosynthetic process, and CorA-like Mg2+ transporter protein
GCA_000721105_03405; GCA_000721105_04916; GCA_000721105_04976; GCA_000721105_05045; GCA_000721105_06078 -> Mycothiol biosynthetic process
GCA_000721105_00339; GCA_000721105_00626; GCA_000721105_00997; GCA_000721105_01029; GCA_000721105_01249; GCA_000721105_01708; GCA_000721105_01788; GCA_000721105_01878; GCA_000721105_01901; GCA_000721105_01902; GCA_000721105_02186; GCA_000721105_02265; GCA_000721105_02269; GCA_000721105_02280; GCA_000721105_02295; GCA_000721105_02296; GCA_000721105_02302; GCA_000721105_02303; GCA_000721105_02305; GCA_000721105_02306; GCA_000721105_02891; GCA_000721105_03086; GCA_000721105_03087; GCA_000721105_03098; GCA_000721105_03099; GCA_000721105_03466; GCA_000721105_04374; GCA_000721105_04465; GCA_000721105_04651; GCA_000721105_04804; GCA_000721105_04839; GCA_000721105_04872; GCA_000721105_05865; GCA_000721105_05866; GCA_000721105_06033; GCA_000721105_06113; GCA_000721105_06525; GCA_000721105_06779; GCA_000721105_06952; GCA_000721105_06953; GCA_000721105_07008; GCA_000721105_07262; GCA_000721105_07749; GCA_000721105_08796 -> AMP-binding enzyme, and Cytochrome P450
GCA_000721105_02343; GCA_000721105_05989; GCA_000721105_05991; GCA_000721105_07267; GCA_000721105_07268 -> Mixed, incl. Large family of predicted nucleotide-binding domains, and DinB superfamily
GCA_000721105_00997; GCA_000721105_01249; GCA_000721105_01788; GCA_000721105_01901; GCA_000721105_01902; GCA_000721105_02186; GCA_000721105_02265; GCA_000721105_02269; GCA_000721105_02280; GCA_000721105_02295; GCA_000721105_02296; GCA_000721105_02302; GCA_000721105_02303; GCA_000721105_02305; GCA_000721105_02306; GCA_000721105_03087; GCA_000721105_03098; GCA_000721105_03099; GCA_000721105_03466; GCA_000721105_04374; GCA_000721105_04651; GCA_000721105_06113; GCA_000721105_06525; GCA_000721105_06952; GCA_000721105_06953 -> Phosphopantetheine, and Cytochrome P450
GCA_000721105_01561; GCA_000721105_01562; GCA_000721105_01563; GCA_000721105_04310; GCA_000721105_04311; GCA_000721105_04312 -> Mixed, incl. Protein of unknown function (DUF664), and Polycyclic aromatic hydrocarbon degradation
GCA_000721105_01281; GCA_000721105_01282; GCA_000721105_01865; GCA_000721105_01869; GCA_000721105_02749; GCA_000721105_03185; GCA_000721105_03186; GCA_000721105_04074; GCA_000721105_04075; GCA_000721105_04076; GCA_000721105_04077; GCA_000721105_08518; GCA_000721105_08567 -> Mixed, incl. YceI-like domain, and Catalytic LigB subunit of aromatic ring-opening dioxygenase
GCA_000721105_02749; GCA_000721105_03185; GCA_000721105_03186; GCA_000721105_08518; GCA_000721105_08567 -> Mixed, incl. Catalytic LigB subunit of aromatic ring-opening dioxygenase, and Carboxypeptidase regulatory-like domain
GCA_000721105_00997; GCA_000721105_01788; GCA_000721105_01901; GCA_000721105_01902; GCA_000721105_02265; GCA_000721105_02269; GCA_000721105_02280; GCA_000721105_02295; GCA_000721105_02296; GCA_000721105_02302; GCA_000721105_02303; GCA_000721105_02305; GCA_000721105_02306; GCA_000721105_03087; GCA_000721105_03098; GCA_000721105_03099; GCA_000721105_03466; GCA_000721105_04651; GCA_000721105_06952; GCA_000721105_06953 -> Phosphopantetheine, and acyl-CoA hydrolase activity
GCA_000721105_00640; GCA_000721105_00641; GCA_000721105_02480; GCA_000721105_04466; GCA_000721105_04467; GCA_000721105_04468; GCA_000721105_04469; GCA_000721105_04470; GCA_000721105_04478; GCA_000721105_04479; GCA_000721105_04480; GCA_000721105_04766; GCA_000721105_04767; GCA_000721105_04768; GCA_000721105_04963; GCA_000721105_04964 -> Mostly uncharacterized, incl. AAA domain, and MarR family
GCA_000721105_02480; GCA_000721105_04466; GCA_000721105_04766; GCA_000721105_04963; GCA_000721105_04964 -> AAA domain, and UvrD/REP helicase N-terminal domain
GCA_000721105_01901; GCA_000721105_01902; GCA_000721105_02265; GCA_000721105_02269; GCA_000721105_02280; GCA_000721105_02295; GCA_000721105_02296; GCA_000721105_02302; GCA_000721105_02303; GCA_000721105_02305; GCA_000721105_02306; GCA_000721105_03098; GCA_000721105_03099; GCA_000721105_04651; GCA_000721105_06953 -> Phosphopantetheine, and acyl-CoA hydrolase activity
GCA_000721105_04467; GCA_000721105_04468; GCA_000721105_04469; GCA_000721105_04470; GCA_000721105_04478 -> Mixed, incl. MarR family, and Thioredoxin
GCA_000721105_01146; GCA_000721105_01147; GCA_000721105_01152; GCA_000721105_02030; GCA_000721105_02031; GCA_000721105_02476; GCA_000721105_03835; GCA_000721105_03836; GCA_000721105_03837; GCA_000721105_03840; GCA_000721105_03890; GCA_000721105_03898; GCA_000721105_03899; GCA_000721105_04114; GCA_000721105_04118; GCA_000721105_04120; GCA_000721105_04690; GCA_000721105_05726; GCA_000721105_05975; GCA_000721105_05976; GCA_000721105_05978; GCA_000721105_05979; GCA_000721105_06907; GCA_000721105_07091; GCA_000721105_07092; GCA_000721105_07093; GCA_000721105_07094; GCA_000721105_07095; GCA_000721105_07096; GCA_000721105_07098; GCA_000721105_07099; GCA_000721105_07100; GCA_000721105_07101; GCA_000721105_07102; GCA_000721105_07103; GCA_000721105_07104; GCA_000721105_07105; GCA_000721105_07106; GCA_000721105_07107; GCA_000721105_07109; GCA_000721105_07110; GCA_000721105_07222; GCA_000721105_07223; GCA_000721105_07224; GCA_000721105_07225; GCA_000721105_07513; GCA_000721105_07515; GCA_000721105_07790; GCA_000721105_08175; GCA_000721105_08177; GCA_000721105_08178; GCA_000721105_08212; GCA_000721105_08213 -> Tetrapyrrole biosynthetic process, and RNA-DNA hybrid ribonuclease activity
GCA_000721105_01146; GCA_000721105_01147; GCA_000721105_01152; GCA_000721105_02476; GCA_000721105_03890; GCA_000721105_03898; GCA_000721105_03899; GCA_000721105_04114; GCA_000721105_04118; GCA_000721105_04120; GCA_000721105_04690; GCA_000721105_05726; GCA_000721105_06907; GCA_000721105_07091; GCA_000721105_07092; GCA_000721105_07093; GCA_000721105_07094; GCA_000721105_07095; GCA_000721105_07096; GCA_000721105_07098; GCA_000721105_07099; GCA_000721105_07100; GCA_000721105_07101; GCA_000721105_07102; GCA_000721105_07103; GCA_000721105_07104; GCA_000721105_07105; GCA_000721105_07106; GCA_000721105_07107; GCA_000721105_07109; GCA_000721105_07110; GCA_000721105_07513; GCA_000721105_07515; GCA_000721105_07790; GCA_000721105_08175; GCA_000721105_08177; GCA_000721105_08178; GCA_000721105_08212; GCA_000721105_08213 -> Tetrapyrrole biosynthetic process
GCA_000721105_01146; GCA_000721105_01147; GCA_000721105_01152; GCA_000721105_02476; GCA_000721105_03890; GCA_000721105_03898; GCA_000721105_03899; GCA_000721105_04114; GCA_000721105_04118; GCA_000721105_04120; GCA_000721105_04690; GCA_000721105_05726; GCA_000721105_06907; GCA_000721105_07091; GCA_000721105_07092; GCA_000721105_07093; GCA_000721105_07094; GCA_000721105_07095; GCA_000721105_07096; GCA_000721105_07098; GCA_000721105_07099; GCA_000721105_07100; GCA_000721105_07101; GCA_000721105_07102; GCA_000721105_07103; GCA_000721105_07104; GCA_000721105_07513; GCA_000721105_07515; GCA_000721105_07790; GCA_000721105_08175; GCA_000721105_08177; GCA_000721105_08178 -> Tetrapyrrole biosynthetic process
GCA_000721105_03898; GCA_000721105_03899; GCA_000721105_04114; GCA_000721105_04118; GCA_000721105_04120; GCA_000721105_04690; GCA_000721105_07091; GCA_000721105_07092; GCA_000721105_07093; GCA_000721105_07094; GCA_000721105_07095; GCA_000721105_07096; GCA_000721105_07098; GCA_000721105_07099; GCA_000721105_07100; GCA_000721105_07101; GCA_000721105_07102; GCA_000721105_07103; GCA_000721105_07104; GCA_000721105_07513; GCA_000721105_07515 -> Cobalamin metabolic process
